Organism: Oryza brachyantha
Source: MapMan bin assignment (PLAZA 5.0)

Genes assigned to this bin (3):
- OB01G13810
- OB03G23620
- OB05G27370

MapMan bin: Carbohydrate metabolism > fermentation > acetic acid biosynthesis > pyruvate decarboxylase (PDC)
Identifier: 3.11.1.1
Parent bin: Carbohydrate metabolism > fermentation > acetic acid biosynthesis
